A KEGG organism pathway
Organism: Shewanella acanthi (Prokaryotes > Bacteria > other Gammaproteobacteria > Shewanella)
Genes are placed on KEGG's reference pathway by orthology. The organism may not use every step.
Only part of this genome's gene assignments is listed here.

Reaction sequence 1 (genes listed for only part of it):
Step 1: 5-Phospho-alpha-D-ribose 1-diphosphate <=> 1-(5-Phospho-D-ribosyl)-ATP. 1-(5-Phospho-D-ribosyl)-ATP + Diphosphate <=> ATP + 5-Phospho-alpha-D-ribose 1-diphosphate (R01071, EC 2.4.2.17). Catalysed by ATP phosphoribosyltransferase: hisG (K0H61_07825).
Step 2: 1-(5-Phospho-D-ribosyl)-ATP => Phosphoribosyl-AMP. Reaction R04035.
Step 3: Phosphoribosyl-AMP => 5-(5-Phospho-D-ribosylaminoformimino)-1-(5-phosphoribosyl)-imidazole-4-carboxamide. Reaction R04037.
Step 4: 5-(5-Phospho-D-ribosylaminoformimino)-1-(5-phosphoribosyl)-imidazole-4-carboxamide <=> N-(5'-Phospho-D-1'-ribulosylformimino)-5-amino-1-(5''-phospho-D-ribosyl)-4-imidazolecarboxamide (R04640, EC 5.3.1.16). Catalysed by phosphoribosylformimino-5-aminoimidazole carboxamide ribotide isomerase: hisA (K0H61_07800).
Step 5: N-(5'-Phospho-D-1'-ribulosylformimino)-5-amino-1-(5''-phospho-D-ribosyl)-4-imidazolecarboxamide => D-erythro-1-(Imidazol-4-yl)glycerol 3-phosphate. N-(5'-Phospho-D-1'-ribulosylformimino)-5-amino-1-(5''-phospho-D-ribosyl)-4-imidazolecarboxamide + L-Glutamine <=> D-erythro-1-(Imidazol-4-yl)glycerol 3-phosphate + 1-(5'-Phosphoribosyl)-5-amino-4-imidazolecarboxamide + L-Glutamate (R04558, EC 4.3.2.10). Catalysed by imidazole glycerol-phosphate synthase subunit HisF: hisF (K0H61_07795); imidazole glycerol-phosphate synthase subunit HisH: hisH (K0H61_07805).
Step 6: D-erythro-1-(Imidazol-4-yl)glycerol 3-phosphate => 3-(Imidazol-4-yl)-2-oxopropyl phosphate. D-erythro-1-(Imidazol-4-yl)glycerol 3-phosphate <=> 3-(Imidazol-4-yl)-2-oxopropyl phosphate + H2O (R03457, EC 4.2.1.19). Catalysed by imidazoleglycerol-phosphate dehydratase / histidinol-phosphatase: hisB (K0H61_07810).
Step 7: 3-(Imidazol-4-yl)-2-oxopropyl phosphate <=> L-Histidinol phosphate. L-Histidinol phosphate + 2-Oxoglutarate <=> 3-(Imidazol-4-yl)-2-oxopropyl phosphate + L-Glutamate (R03243, EC 2.6.1.9). Catalysed by histidinol-phosphate aminotransferase: hisC (K0H61_07815).
Step 8: L-Histidinol phosphate => L-Histidinol. L-Histidinol phosphate + H2O <=> L-Histidinol + Orthophosphate (R03013, EC 3.1.3.15). Catalysed by imidazoleglycerol-phosphate dehydratase / histidinol-phosphatase: hisB.
Step 9: L-Histidinol => L-Histidinal. L-Histidinol + NAD+ <=> L-Histidinal + NADH + H+ (R03012, EC 1.1.1.23). Catalysed by histidinol dehydrogenase: hisD (K0H61_07820).
Step 10: L-Histidinal => L-Histidine. L-Histidinal + H2O + NAD+ <=> L-Histidine + NADH + H+ (R01163, EC 1.1.1.23). Catalysed by histidinol dehydrogenase: hisD.

Further reactions:
  L-Histidine => Urocanate. L-Histidine <=> Urocanate + Ammonia (R01168, EC 4.3.1.3). Catalysed by histidine ammonia-lyase: hutH (K0H61_00375).
  4-Imidazolone-5-propanoate => N-Formimino-L-glutamate. 4-Imidazolone-5-propanoate + H2O <=> N-Formimino-L-glutamate (R02288, EC 3.5.2.7). Catalysed by imidazolonepropionase: hutI (K0H61_00360).
  L-Glutamate + L-Cysteine => gamma-L-Glutamyl-L-cysteine. ATP + L-Glutamate + L-Cysteine <=> ADP + Orthophosphate + gamma-L-Glutamyl-L-cysteine (R00894, EC 6.3.2.2). Catalysed by glutamate---cysteine ligase: gshA (K0H61_13360).

Name of this pathway: Histidine metabolism - Shewanella acanthi
KEGG pathway sach00340
Class: Metabolism > Amino acid metabolism

Modules complete in this genome:
  Histidine biosynthesis, PRPP => histidine (M00026)
  Histidine degradation, histidine => N-formiminoglutamate => glutamate (M00045)
